scopolin biosynthesis

Organism: Zea mays P39
Source: MaizeGDB_E2P2_P39 E2P2 pathway table (computationally predicted pathway/genome database)

Steps:
1. UDP-α-D-glucose + scopoletin => H+ + scopolin + UDP (EC 2.4.1.128; SCOPOLETIN-GLUCOSYLTRANSFERASE-RXN)
   enzyme: scopoletin glucosyltransferase, encoded by Zm00040ab060420, Zm00040ab169270, Zm00040ab310650, Zm00040ab425330

Genes (4): Zm00040ab060420, Zm00040ab169270, Zm00040ab310650, Zm00040ab425330

Identifier: PWY4FS-10
Pathway class: Coumarins Biosynthesis
Evidence in the reference record: computational

Summary (from the reference record of this pathway):
Glycosylation of plant secondary metabolites helps them in their stabilization, solubilization or transport [PMID 11469580]. Scopolin is a glucosylated derivative of scopoletin, a well known coumarin with antimicrobial properties. In tobacco, scopolin accumulates in large amounts during the hypersensitive response (HR) to tobacco mosaic virus (TMV). Over-expression of a scopoletin glucosyltransferase, the enzyme involved in the 7-O-glucosylation of scopoletin, in tobacco caused early development of lesions during the hypersensitive response to TMV [PMID 15159640]. A similar study with transgenic tobacco plants over-expressing scopoletin glucosyltransferase showed enhanced resistance against infection with potato virus Y (PVY) [PMID 15509841].
